Arginine biosynthesis - Eptesicus fuscus (big brown bat)
KEGG pathway efus00220
Organism: Eptesicus fuscus (big brown bat) (Eukaryotes > Animals > Mammals > Chiroptera)
Derived from the reference map by orthology, which does not show that the pathway is active here.
Class: Metabolism > Amino acid metabolism

Urea cycle (module M00029, complete in this genome):
1. Ammonia => Carbamoyl phosphate. 2 ATP + Ammonia + CO2 + H2O <=> 2 ADP + Orthophosphate + Carbamoyl phosphate (R00149, EC 6.3.4.16). Catalysed by carbamoyl-phosphate synthase (ammonia): CPS1 (103289343).
2. Carbamoyl phosphate + L-Ornithine => L-Citrulline. Carbamoyl phosphate + L-Ornithine <=> Orthophosphate + L-Citrulline (R01398, EC 2.1.3.3). Catalysed by ornithine carbamoyltransferase: OTC (103296439).
3. L-Citrulline + L-Aspartate => N-(L-Arginino)succinate. ATP + L-Citrulline + L-Aspartate <=> AMP + Diphosphate + N-(L-Arginino)succinate (R01954, EC 6.3.4.5). Catalysed by argininosuccinate synthase: 103285523, ASS1 (103296019).
4. N-(L-Arginino)succinate => L-Arginine + Fumarate. N-(L-Arginino)succinate <=> Fumarate + L-Arginine (R01086, EC 4.3.2.1). Catalysed by argininosuccinate lyase: ASL (103286064).
5. L-Arginine => L-Ornithine + Urea. L-Arginine + H2O <=> L-Ornithine + Urea (R00551, EC 3.5.3.1). Catalysed by arginase: ARG2 (103283637), ARG1 (103305665).

Ornithine-ammonia cycle (module M00978, partly present):
1. Ammonia => L-Glutamine. ATP + L-Glutamate + Ammonia <=> ADP + Orthophosphate + L-Glutamine (R00253, EC 6.3.1.2). Catalysed by glutamine synthetase: GLUL (103290007).
2. L-Glutamine => Carbamoyl phosphate. 2 ATP + L-Glutamine + HCO3- + H2O <=> 2 ADP + Orthophosphate + L-Glutamate + Carbamoyl phosphate (R00575, EC 6.3.5.5). Catalysed by carbamoyl-phosphate synthase / aspartate carbamoyltransferase / dihydroorotase: CAD (103305521).
3. Carbamoyl phosphate => L-Citrulline. Reaction R01398 (OTC), as in step 2 of module M00029.
4. L-Citrulline => N-(L-Arginino)succinate. Reaction R01954 (103285523, ASS1), as in step 3 of module M00029.
5. N-(L-Arginino)succinate => L-Arginine. Reaction R01086 (ASL), as in step 4 of module M00029.
6. L-Arginine => CO2 + Ammonia. Reaction R13308. No gene is listed for this step.

Further reactions:
L-Glutamate => N-Acetyl-L-glutamate. Acetyl-CoA + L-Glutamate <=> CoA + N-Acetyl-L-glutamate (R00259, EC 2.3.1.1). Catalysed by N-acetylglutamate synthase: NAGS (103293045).
N-Acetylornithine => L-Ornithine. N-Acetylornithine + H2O <=> Acetate + L-Ornithine (R00669, EC 3.5.1.14). Catalysed by aminoacylase: ACY1 (103298353).
L-Glutamate <=> Ammonia. L-Glutamate + NAD+ + H2O <=> 2-Oxoglutarate + Ammonia + NADH + H+ (R00243, EC 1.4.1.3). Catalysed by glutamate dehydrogenase (NAD(P)+): GLUD1 (103292884).
L-Glutamate <=> Ammonia. L-Glutamate + NADP+ + H2O <=> 2-Oxoglutarate + Ammonia + NADPH + H+ (R00248, EC 1.4.1.3). Catalysed by glutamate dehydrogenase (NAD(P)+): GLUD1.
L-Arginine <=> L-Citrulline. 2 L-Arginine + 4 Oxygen + 3 NADPH + 3 H+ <=> 2 Nitric oxide + 2 L-Citrulline + 3 NADP+ + 4 H2O (R00557, EC 1.14.13.39). Catalysed by nitric-oxide synthase, brain: NOS1 (103287084); nitric-oxide synthase, inducible: NOS2 (103291698); nitric-oxide synthase, endothelial: NOS3 (103301781).
L-Glutamine => Ammonia. L-Glutamine + H2O <=> L-Glutamate + Ammonia (R00256, EC 3.5.1.2, 6.3.5.5). Catalysed by glutaminase: GLS (103290639), GLS2 (103292435); carbamoyl-phosphate synthase / aspartate carbamoyltransferase / dihydroorotase: CAD.
2-Oxoglutarate => L-Glutamate. L-Alanine + 2-Oxoglutarate <=> Pyruvate + L-Glutamate (R00258, EC 2.6.1.2). Catalysed by alanine transaminase: GPT2 (103295869), GPT (103302644).
2-Oxoglutarate => L-Glutamate. L-Aspartate + 2-Oxoglutarate <=> Oxaloacetate + L-Glutamate (R00355, EC 2.6.1.1). Catalysed by aspartate aminotransferase, cytoplasmic: GOT1 (103288463), GOT1L1 (103290329); aspartate aminotransferase, mitochondrial: GOT2 (103284547).

Modules complete in this genome:
Urea cycle (M00029)
Arginine biosynthesis, ornithine => arginine (M00844)
